One subsystem of EMBL GEMs Methylacidiphilum infernorum V4, a genome-scale metabolic model of Methylacidiphilum infernorum V4: 20 reactions and 25 genes.
The model file names no subsystems; reactions are grouped by the subsystem or pathway that their identifiers have in BiGG, VMH, KEGG or MetaCyc, so a group may be only a fragment of its pathway.

reaction | equation | compartment | EC | gene rule | PMID
3-deoxy-D-arabino-heptulosonate 7-phosphate synthetase | D-Erythrose 4-phosphate + H2O + Phosphoenolpyruvate => 2-Dehydro-3-deoxy-D-arabino-heptonate 7-phosphate + Phosphate | cytosol | 2.5.1.54 | WP_012463688.1 or WP_012464047.1 | -
3-dehydroquinate synthase | 2-Dehydro-3-deoxy-D-arabino-heptonate 7-phosphate => 3-Dehydroquinate + Phosphate | cytosol | 4.2.3.4 | WP_012463244.1 | -
3-dehydroquinate dehydratase, irreversible | 3-Dehydroquinate => 3-Dehydroshikimate + H2O | cytosol | 4.2.1.10 | WP_012462654.1 or WP_012464049.1 | -
Shikimate dehydrogenase | 3-Dehydroshikimate + H+ + NADPH <=> NADP+ + Shikimate | cytosol | 1.1.1.282 | WP_012464812.1 | -
Shikimate kinase | ATP + Shikimate => ADP + H+ + Shikimate 5-phosphate | cytosol | 2.7.1.71 | WP_012462527.1 | -
3-phosphoshikimate 1-carboxyvinyltransferase | Phosphoenolpyruvate + Shikimate 5-phosphate <=> 5-O-(1-Carboxyvinyl)-3-phosphoshikimate + Phosphate | cytosol | 2.5.1.19 | WP_012463384.1 | -
Chorismate synthase | 5-O-(1-Carboxyvinyl)-3-phosphoshikimate => Chorismate + Phosphate | cytosol | 4.2.3.5 | WP_012462526.1 | -
Anthranilate synthase | Chorismate + L-Glutamine => Anthranilate + L-Glutamate + H+ + Pyruvate | cytosol | 4.1.3.27 | WP_012462849.1 or WP_012464099.1 or (WP_012464099.1 and WP_012464100.1) | -
Anthranilate phosphoribosyltransferase | Anthranilate + 5-Phospho-alpha-D-ribose 1-diphosphate => Diphosphate + N-(5-Phospho-D-ribosyl)anthranilate | cytosol | 2.4.2.18 | WP_012463897.1 or WP_012464099.1 | -
Phosphoribosylanthranilate isomerase (irreversible) | N-(5-Phospho-D-ribosyl)anthranilate => 1-(2-Carboxyphenylamino)-1-deoxy-D-ribulose 5-phosphate | cytosol | 5.3.1.24 | WP_012464367.1 | -
Indole-3-glycerol-phosphate synthase | 1-(2-Carboxyphenylamino)-1-deoxy-D-ribulose 5-phosphate + H+ => C'-(3-Indolyl)-glycerol 3-phosphate + CO2 + H2O | cytosol | 4.1.1.48 | WP_012464368.1 | -
Tryptophan synthase (indoleglycerol phosphate) | C'-(3-Indolyl)-glycerol 3-phosphate + L-Serine => Glyceraldehyde 3-phosphate + H2O + L-Tryptophan | cytosol | 4.2.1.20 | WP_012464366.1 and WP_012464612.1 | -
Tryptophanase (L-tryptophan) | H2O + L-Tryptophan <=> Indole + Ammonium + Pyruvate | cytosol | 4.1.99.1 | - | -
Tryptophan synthase (indole) | Indole + L-Serine => H2O + L-Tryptophan | cytosol | 4.2.1.20 | WP_012464366.1 | -
Phenylalanine transaminase | 2-Oxoglutarate + L-Phenylalanine <=> L-Glutamate + Phenylpyruvate | cytosol | 2.6.1.9 | WP_012462548.1 or WP_012462623.1 or WP_012463005.1 or WP_012464262.1 or WP_048810210.1 | -
Tyrosine transaminase | 2-Oxoglutarate + L-Tyrosine <=> 3-(4-Hydroxyphenyl)pyruvate + L-Glutamate | cytosol | 2.6.1.1, 2.6.1.5, 2.6.1.57 | WP_012462548.1 or WP_012462623.1 or WP_012463005.1 or WP_012464262.1 or WP_048810210.1 | -
Chorismate mutase | Chorismate => Prephenate | cytosol | 5.4.99.5 | WP_012463298.1 or WP_012464047.1 | -
Prephenate dehydrogenase | NAD+ + Prephenate => 3-(4-Hydroxyphenyl)pyruvate + CO2 + NADH | cytosol | 1.3.1.12 | WP_012462547.1 | -
Prephenate dehydratase | H+ + Prephenate => CO2 + H2O + Phenylpyruvate | cytosol | 4.2.1.91 | WP_012463298.1 or WP_012464047.1 | -
Indole 3 pyruvate decarboxylase | H+ + Indolepyruvate <=> CO2 + Indole 3 acetaldehyde | cytosol | 4.1.1.74 | WP_012464533.1 | -

Subsystem: Tyrosine, Tryptophan, and Phenylalanine Metabolism